Organism: Desulfosporosinus orientis DSM 765, genome GCF_000235605.1 (Clostridia); 3 of 8 orthologous groups of one pathway present.

- Rpe, Ribulose-5-phosphate 3-epimerase (COG0036; EC 5.1.3.1): DESOR_RS22690 (WP_014186935.1, 222 aa)
  D-ribulose 5-phosphate = D-xylulose 5-phosphate
- RpiB, Ribose 5-phosphate isomerase B (COG0698; EC 5.3.1.6): DESOR_RS26635 (WP_014187709.1, 149 aa)
  aldehydo-D-ribose 5-phosphate = D-ribulose 5-phosphate
- TalB, Transaldolase (COG0176; EC 2.2.1.2): DESOR_RS26680 (WP_014187718.1, 212 aa)
  D-sedoheptulose 7-phosphate + D-glyceraldehyde 3-phosphate = D-erythrose 4-phosphate + beta-D-fructose 6-phosphate
Not found in this genome: Zwf (COG0364), Pgl (COG0363), Gnd (COG0362), RpiA (COG0120), TktA (COG0021)

Pathway or system: Pentose phosphate pathway.
